Pathway: Peroxisome - Halosimplex pelagicum
KEGG pathway hpel04146
Organism: Halosimplex pelagicum (Prokaryotes > Archaea > Methanobacteriota > Halosimplex)
Projected from a reference pathway through KEGG orthologs, so not all of it need apply to this organism.
Class: Cellular Processes > Transport and catabolism

[Genes]
  HZS54_22035: long-chain fatty acid--CoA ligase [K01897; EC 6.2.1.3]
  mvk (HZS54_23240): mevalonate kinase [K00869; EC 2.7.1.36]
  icd (HZS54_01375): NADP-dependent isocitrate dehydrogenase [K00031; EC 1.1.1.42]
  HZS54_21485: superoxide dismutase [K04564; EC 1.15.1.1]
  HZS54_23370: superoxide dismutase [K04564; EC 1.15.1.1]
